Organism: Oryza sativa ssp. indica
Source: MapMan bin assignment (PLAZA 5.0)

Photoreceptor (2):
OsR498G0408003600.01, OsR498G1119277300.01

Regulator kinase (1):
OsR498G0306787500.01

MapMan bin: External stimuli response > light > UV-A/blue light > phototropin-mediated photoperception
Identifier: 26.1.2.2
Parent bin: External stimuli response > light > UV-A/blue light
Child terms with annotated genes: External stimuli response > light > UV-A/blue light > phototropin-mediated photoperception > phototropin photoreceptor (2); External stimuli response > light > UV-A/blue light > phototropin-mediated photoperception > regulator kinase (BLUS) (1)
